Organism: Pseudomonas aeruginosa
Category: Metabolite Pathway / Metabolic
Propagated by homology from SMP0002125

## Description
The degradation of methylglyoxal starts with methylglyoxal being degraded by interacting with glutathione and a glyoxalase resulting in the release of a (R)-S-lactoylglutatione. This compound in turn reacts with a water molecule through a glyoxalase II resulting in the releas of glutathione, a hydrogen ion and an R-lactate. The R-lactate in turn reacts with an ubiquinone through a D-lactate dehydrogenase resulting in the release of an ubiquinol and a pyruvate which can then be incorporated the pyruvate metabolism

## Proteins
Hydroxyacylglutathione hydrolase (gloB, B7VB64)

## Metabolites
Glutathione; Hydrogen Ion; L-Lactic acid; Pyruvaldehyde; Pyruvic acid; S-Lactoylglutathione; Ubiquinol-6; Ubiquinone-6; Water

## Steps
1. Ubiquinone-6 + L-Lactic acid => Ubiquinol-6 + Pyruvic acid
2. Water + S-Lactoylglutathione => L-Lactic acid + Hydrogen Ion + Glutathione; catalyst: Hydroxyacylglutathione hydrolase (gloB); EC 3.1.2.6
3. Pyruvaldehyde + Glutathione => S-Lactoylglutathione; catalyst: glyoxalase I; EC 4.4.1.5

## References
PMID 10984043

Pathway: Methylglyoxal Degradation I (SMP0122266, PW123574)